Methylamine degradation in Limimaricola cinnabarinus LL-001

Class: One-carbon metabolism. Proteins placed by automatic annotation (unreviewed entries).

Other members. Genes: MBELCI_2954 (U2Z783)
